Flp/Tad pili in Peterkaempfera bronchialis DSM 106435

Genome GCF_003258605.2 (Actinomycetota); 4 of 12 orthologous groups present.

- CpaF, Flp/Tad pilus assembly ATPase CpaF/TadA (COG4962): C7M71_RS04675 (WP_229758542.1, 528 aa), C7M71_RS16750 (WP_111489910.1, 439 aa)
- TadB, Flp/Tad pilus assembly platform protein TadB (COG4965): C7M71_RS04670 (WP_111494605.1, 327 aa), C7M71_RS16755 (WP_229758770.1, 313 aa)
- TadC, Flp/Tad pilus assembly platform protein TadC (COG2064): C7M71_RS16760 (WP_114914398.1, 269 aa)
- TadD, Flp/Tad pilus assembly pilotin TadD, contains TPR repeats (COG5010): C7M71_RS07600 (WP_111494457.1, 287 aa)
Not found in this genome: CpaA (COG4960), CpaB (COG3745), CpaC (COG4964), CpaE (COG4963), Flp (COG3847), RcpB (COG6008), TadE (COG4961), TadF (COG6007)
